One subsystem of Gut microbiome atlas model msp_0510, a genome-scale metabolic model of [Clostridium] glycyrrhizinilyticum (metagenomic species pangenome msp_0510): 16 reactions.
The model file names no subsystems; reactions are grouped by the subsystem or pathway that their identifiers have in BiGG, VMH, KEGG or MetaCyc, so a group may be only a fragment of its pathway.

- 2 NAD + CoA + Mevalonic acid <=> 2 NADH + 2 H+ + HMG-CoA in the cytosol. (R)-Mevalonate:NAD+ oxidoreductase (CoA-acetylating) (EC 1.1.1.88), no gene assigned.
- ATP + 5-phosphomevalonate <=> ADP + 5-diphosphomevalonate in the cytosol. ATP:(R)-5-phosphomevalonate phosphotransferase (EC 2.7.4.2), no gene assigned.
- ATP + 5-diphosphomevalonate => ADP + Phosphate + CO2 + Isopentenyldiphosphate in the cytosol. ATP:(R)-5-diphosphomevalonate carboxy-lyase (dehydrating) (EC 4.1.1.33), no gene assigned.
- Isopentenyldiphosphate <=> DMAPP in the cytosol. Isopentenyl-diphosphate delta3-delta2-isomerase (EC 5.3.3.2), no gene assigned.
- Isopentenyldiphosphate + DMAPP => PPi + Geranyldiphosphate in the cytosol. Dimethylallyl-diphosphate:isopentenyl-diphosphate (EC 2.5.1.1, 2.5.1.10, 2.5.1.29), no gene assigned.
- Isopentenyldiphosphate + Geranyldiphosphate => PPi + Farnesyldiphosphate in the cytosol. Geranyl-diphosphate:isopentenyl-diphosphate geranyltrans-transferase (EC 2.5.1.1, 2.5.1.10, 2.5.1.29), no gene assigned.
- Isopentenyldiphosphate + Farnesyldiphosphate => PPi + Geranylgeranyl diphosphate in the cytosol. trans,trans-Farnesyl-diphosphate:isopentenyl-diphosphate (EC 2.5.1.29), no gene assigned.
- 7 Isopentenyldiphosphate + Farnesyldiphosphate => 7 PPi + all trans Decaprenyl diphosphate in the cytosol. decaprenyl synthase (EC 2.5.1.91), no gene assigned.
- 7 Isopentenyldiphosphate + trans,trans,cis-Geranylgeranyl diphosphate => 7 PPi + Bactoprenyl diphosphate in the cytosol. di-trans,poly-cis-Decaprenyl-diphosphate:isopentenyl-diphosphate (EC 2.5.1.31), no gene assigned.
- CTP + 2-C-methyl-D-erythritol4-phosphate <=> PPi + 4--cytidine5-diphospho-2-C-methyl-D-erythritol in the cytosol. CTP: 2-C-Methyl-D-erythritol 4-phosphate cytidylyltransferase (EC 2.7.7.60), no gene assigned.
- ATP + 4--cytidine5-diphospho-2-C-methyl-D-erythritol <=> ADP + 2-phospho-4--cytidine5-diphospho-2-C-methyl-D-erythritol in the cytosol. ATP: 4-(Cytidine 5'-diphospho)-2-C-methyl-D-erythritol (EC 2.7.1.148), no gene assigned.
- CMP + 2-C-methyl-D-erythritol2-4-cyclodiphosphate => 2-phospho-4--cytidine5-diphospho-2-C-methyl-D-erythritol in the cytosol. 2-Phospho-4-(cytidine 5'-diphospho)-2-C-methyl-D-erythritol (EC 4.6.1.12), no gene assigned.
- NADP + 2-C-methyl-D-erythritol4-phosphate <=> NADPH + H+ + 1-deoxy-D-xylulose5-phosphate in the cytosol. 1-Deoxy-D-xylulose-5-phosphate isomeroreductase (EC 1.1.1.267), no gene assigned.
- 2-C-methyl-D-erythritol2-4-cyclodiphosphate + 2 Reducedferredoxin <=> H2O + 1-Hydroxy-2-methyl-2-butenyl 4-diphosphate + 2 Oxidizedferredoxin in the cytosol. (E)-4-hydroxy-3-methylbut-2-en-1-yl-diphosphate:oxidized ferredoxinoxidoreductase (hydrating) (EC 1.17.7.1), no gene assigned.
- NADPH + H+ + 1-Hydroxy-2-methyl-2-butenyl 4-diphosphate => H2O + NADP + Isopentenyldiphosphate in the cytosol. isopentenyl-diphosphate:NAD(P)+ oxidoreductase (EC 1.17.1.2), no gene assigned.
- NADH + H+ + 1-Hydroxy-2-methyl-2-butenyl 4-diphosphate => H2O + NAD + DMAPP in the cytosol. 1-hydroxy-2-methyl-2-(E)-butenyl 4-diphosphate reductase (dmpp) (EC 1.17.1.2), no gene assigned.

Subsystem: Terpenoid backbone biosynthesis